Organism: Pseudomonas fluvialis. Proteins placed by automatic annotation (unreviewed entries).

Sub-pathway: D-glyceraldehyde 3-phosphate and glycerone phosphate from D-glucose
Step 2 of 4: glucose-6-phosphate isomerase (EC 5.3.1.9). Genes: pgi (HNP49_001747, A0A7X0BRT0)
  alpha-D-glucose 6-phosphate = beta-D-fructose 6-phosphate [RHEA:11816]
Step 4 of 4: fructose-bisphosphate aldolase (EC 4.1.2.13). Genes: HNP49_002885 (A0A7X0BUA8)
  beta-D-fructose 1,6-bisphosphate = D-glyceraldehyde 3-phosphate + dihydroxyacetone phosphate [RHEA:14729]

Sub-pathway: D-glyceraldehyde 3-phosphate from glycerone phosphate
Step 1 of 1: triose-phosphate isomerase (EC 5.3.1.1). Genes: tpiA (HNP49_001766, A0A7X0BUY8)
  D-glyceraldehyde 3-phosphate = dihydroxyacetone phosphate [RHEA:18585]

Sub-pathway: pyruvate from D-glyceraldehyde 3-phosphate
Step 2 of 5: phosphoglycerate kinase (EC 2.7.2.3). Genes: pgk (HNP49_002887, A0A7X0BVQ3)
  (2R)-3-phosphoglycerate + ATP = (2R)-3-phospho-glyceroyl phosphate + ADP [RHEA:14801]
Step 3 of 5: phosphoglycerate mutase (2,3-diphosphoglycerate-dependent) (EC 5.4.2.11); phosphoglycerate mutase (2,3-diphosphoglycerate-independent) (EC 5.4.2.12). Genes: gpmI (HNP49_002853, A0A7X0BWC1)
  (2R)-2-phosphoglycerate = (2R)-3-phosphoglycerate [RHEA:15901]
Step 4 of 5: phosphopyruvate hydratase (EC 4.2.1.11). Genes: eno (HNP49_001548, A0A7X0EUA4)
  (2R)-2-phosphoglycerate = phosphoenolpyruvate + H2O [RHEA:10164]
Step 5 of 5: pyruvate kinase (EC 2.7.1.40). Genes: HNP49_001683 (A0A7X0EUF2)
  pyruvate + ATP = phosphoenolpyruvate + ADP + H(+) [RHEA:18157]

Pathway: glycolysis (carbohydrate degradation) in Pseudomonas fluvialis.
